A KEGG organism pathway
Organism: Alkaliphilus oremlandii (Prokaryotes > Bacteria > Clostridia > Alkaliphilus)
The steps and any description are KEGG's general ones. This genome's genes are matched to them by orthology.

## Reaction sequence 1
Step 1: Tetrahydrofolate <=> 5,10-Methylenetetrahydrofolate. 5,10-Methylenetetrahydrofolate + Glycine + H2O <=> Tetrahydrofolate + L-Serine (R00945, EC 2.1.2.1). Catalysed by glycine hydroxymethyltransferase: Clos_1700.
Step 2: 5,10-Methylenetetrahydrofolate <=> 5,10-Methenyltetrahydrofolate. 5,10-Methylenetetrahydrofolate + NADP+ <=> 5,10-Methenyltetrahydrofolate + NADPH (R01220, EC 1.5.1.5). Catalysed by methylenetetrahydrofolate dehydrogenase (NADP+) / methenyltetrahydrofolate cyclohydrolase: Clos_0249.
Step 3: 5,10-Methenyltetrahydrofolate <=> 10-Formyltetrahydrofolate. 5,10-Methenyltetrahydrofolate + H2O <=> 10-Formyltetrahydrofolate + H+ (R01655, EC 3.5.4.9). Catalysed by methylenetetrahydrofolate dehydrogenase (NADP+) / methenyltetrahydrofolate cyclohydrolase: Clos_0249; methenyltetrahydrofolate cyclohydrolase: Clos_0294.
Step 4: 10-Formyltetrahydrofolate <=> Tetrahydrofolate. Tetrahydrofolate + Formate + ATP <=> ADP + Orthophosphate + 10-Formyltetrahydrofolate (R00943, EC 6.3.4.3). Catalysed by formate--tetrahydrofolate ligase: Clos_2127.

## Further reactions
  5-Methyltetrahydrofolate <=> Tetrahydrofolate. 5-Methyltetrahydrofolate + L-Homocysteine <=> Tetrahydrofolate + L-Methionine (R00946, EC 2.1.1.13). Catalysed by 5-methyltetrahydrofolate--homocysteine methyltransferase: Clos_0080.
  Tetrahydrofolate <=> 5,10-Methylenetetrahydrofolate. [Protein]-S8-aminomethyldihydrolipoyllysine + Tetrahydrofolate <=> Dihydrolipoylprotein + 5,10-Methylenetetrahydrofolate + Ammonia (R04125, EC 2.1.2.10). Catalysed by glycine cleavage system T protein (aminomethyltransferase): Clos_0065.
  5,10-Methylenetetrahydrofolate <=> Tetrahydrofolate. 5,10-Methylenetetrahydrofolate + dUMP + NADPH + H+ <=> Tetrahydrofolate + dTMP + NADP+ (R06613, EC 2.1.1.148). Catalysed by thymidylate synthase (FAD): Clos_0472.
  5,10-Methylenetetrahydrofolate => 5-Methyltetrahydrofolate. 5-Methyltetrahydrofolate + NAD+ <=> 5,10-Methylenetetrahydrofolate + NADH + H+ (R07168, EC 1.5.1.54). Catalysed by methylenetetrahydrofolate reductase (NADH): Clos_0078.
  5,10-Methenyltetrahydrofolate => Folinic acid. Folinic acid <=> 5,10-Methenyltetrahydrofolate + H2O (R02300, EC 2.1.2.10). Catalysed by glycine cleavage system T protein (aminomethyltransferase): Clos_0065.
  Folinic acid => 5,10-Methenyltetrahydrofolate. ATP + Folinic acid + H+ <=> ADP + Orthophosphate + 5,10-Methenyltetrahydrofolate (R02301, EC 6.3.3.2). Catalysed by glutamate formiminotransferase / 5-formyltetrahydrofolate cyclo-ligase: Clos_0580, Clos_0361; 5-formyltetrahydrofolate cyclo-ligase: Clos_2263.
  5-Formiminotetrahydrofolate <=> Tetrahydrofolate. 5-Formiminotetrahydrofolate + L-Glutamate <=> Tetrahydrofolate + N-Formimino-L-glutamate (R02287, EC 2.1.2.5). Catalysed by glutamate formiminotransferase / 5-formyltetrahydrofolate cyclo-ligase: Clos_0580, Clos_0361.
  5,10-Methenyltetrahydrofolate => Tetrahydrofolate. 5'-Phosphoribosylglycinamide + 5,10-Methenyltetrahydrofolate + H2O <=> 5'-Phosphoribosyl-N-formylglycinamide + Tetrahydrofolate (R04326, EC 2.1.2.2). Catalysed by phosphoribosylglycinamide formyltransferase 1: Clos_0540.
  Folinic acid => Tetrahydrofolate. Folinic acid + L-Glutamate <=> Tetrahydrofolate + N-Formyl-L-glutamate (R03189, EC 2.1.2.5). Catalysed by glutamate formiminotransferase / 5-formyltetrahydrofolate cyclo-ligase: Clos_0580, Clos_0361.
  10-Formyltetrahydrofolate => Tetrahydrofolate. L-Methionyl-tRNA + 10-Formyltetrahydrofolate <=> Tetrahydrofolate + N-Formylmethionyl-tRNA (R03940, EC 2.1.2.9). Catalysed by methionyl-tRNA formyltransferase: Clos_1428.
  10-Formyltetrahydrofolate <=> Tetrahydrofolate. 10-Formyltetrahydrofolate + 5'-Phosphoribosylglycinamide <=> Tetrahydrofolate + 5'-Phosphoribosyl-N-formylglycinamide (R04325, EC 2.1.2.2). Catalysed by phosphoribosylglycinamide formyltransferase 1: Clos_0540.
  10-Formyltetrahydrofolate <=> Tetrahydrofolate. 10-Formyltetrahydrofolate + 1-(5'-Phosphoribosyl)-5-amino-4-imidazolecarboxamide <=> Tetrahydrofolate + 1-(5'-Phosphoribosyl)-5-formamido-4-imidazolecarboxamide (R04560, EC 2.1.2.3). Catalysed by phosphoribosylaminoimidazolecarboxamide formyltransferase / IMP cyclohydrolase: Clos_0541.

This pathway is One carbon pool by folate - Alkaliphilus oremlandii.
KEGG pathway aoe00670
Class: Metabolism > Metabolism of cofactors and vitamins

## Modules complete in this genome
  C1-unit interconversion, prokaryotes (M00140)
  Glycine cleavage system (M00621)
